Organism: Caloramator E03, genome GCF_006016075.1 (Clostridia); 11 of 11 orthologous groups of one pathway present.

- MurA, UDP-N-acetylglucosamine enolpyruvyl transferase (COG0766; EC 2.5.1.7): FDN13_RS06455 (WP_138979455.1, 420 aa), FDN13_RS08055 (WP_138979725.1, 428 aa)
  phosphoenolpyruvate + UDP-N-acetyl-alpha-D-glucosamine = UDP-N-acetyl-3-O-(1-carboxyvinyl)-alpha-D-glucosamine + phosphate
- MurB, UDP-N-acetylmuramate dehydrogenase (COG0812; 1.3.1.98): FDN13_RS12575 (WP_138980710.1, 303 aa)
  UDP-N-acetyl-alpha-D-muramate + NADP(+) = UDP-N-acetyl-3-O-(1-carboxyvinyl)-alpha-D-glucosamine + NADPH + H(+)
- MurC, UDP-N-acetylmuramate-alanine ligase (COG0773; EC 6.3.2.8): FDN13_RS08505 (WP_138979806.1, 457 aa)
  UDP-N-acetyl-alpha-D-muramate + L-alanine + ATP = UDP-N-acetyl-alpha-D-muramoyl-L-alanine + ADP + phosphate + H(+)
- MurD, UDP-N-acetylmuramoylalanine-D-glutamate ligase (COG0771; EC 6.3.2.9): FDN13_RS07595 (WP_138979655.1, 457 aa)
  UDP-N-acetyl-alpha-D-muramoyl-L-alanine + D-glutamate + ATP = UDP-N-acetyl-alpha-D-muramoyl-L-alanyl-D-glutamate + ADP + phosphate + H(+)
- MurE, UDP-N-acetylmuramyl tripeptide synthase (COG0769; EC 6.3.2.13): FDN13_RS02110 (WP_138978665.1, 479 aa), FDN13_RS04135 (WP_138979042.1, 197 aa), FDN13_RS06675 (WP_138979495.1, 879 aa)
  UDP-N-acetyl-alpha-D-muramoyl-L-alanyl-D-glutamate + meso-2,6-diaminopimelate + ATP = UDP-N-acetyl-alpha-D-muramoyl-L-alanyl-gamma-D-glutamyl-meso-2,6-diaminopimelate + ADP + phosphate + H(+)
- MurF, UDP-N-acetylmuramyl pentapeptide synthase (COG0770; EC 6.3.2.10): FDN13_RS13220 (WP_207670895.1, 522 aa)
  UDP-N-acetyl-alpha-D-muramoyl-L-alanyl-gamma-D-glutamyl-L-lysine + D-alanyl-D-alanine + ATP = UDP-N-acetyl-alpha-D-muramoyl-L-alanyl-gamma-D-glutamyl-L-lysyl-D-alanyl-D-alanine + ADP + phosphate + H(+)
- Rfe, UDP-N-acetylmuramyl pentapeptide phosphotransferase/UDP-N-acetylglucosamine-1-phosphate transferase (COG0472; EC 2.7.8.13): FDN13_RS02105 (WP_138978664.1, 319 aa), FDN13_RS06470 (WP_138979458.1, 343 aa)
  UDP-N-acetyl-alpha-D-muramoyl-L-alanyl-gamma-D-glutamyl-L-lysyl-D-alanyl-D-alanine + di-trans,octa-cis-undecaprenyl phosphate = Mur2Ac(oyl-L-Ala-gamma-D-Glu-L-Lys-D-Ala-D-Ala)-di-trans,octa-cis-undecaprenyl diphosphate + UMP
- MurG, UDP-N-acetylglucosamine:LPS N-acetylglucosamine transferase (COG0707; EC 2.4.1.227): FDN13_RS02095 (WP_138978662.1, 366 aa), FDN13_RS06635 (WP_138979487.1, 371 aa), FDN13_RS08330 (WP_138979775.1, 437 aa)
  Mur2Ac(oyl-L-Ala-gamma-D-Glu-L-Lys-D-Ala-D-Ala)-di-trans,octa-cis-undecaprenyl diphosphate + UDP-N-acetyl-alpha-D-glucosamine = beta-D-GlcNAc-(1->4)-Mur2Ac(oyl-L-Ala-gamma-D-Glu-L-Lys-D-Ala-D-Ala)-di-trans,octa-cis-undecaprenyl diphosphate + UDP + H(+)
- MurI, Glutamate racemase (COG0796; EC 5.1.1.3): FDN13_RS06620 (WP_138979484.1, 268 aa)
  L-glutamate = D-glutamate
- DdlA, D-alanine-D-alanine ligase (COG1181; EC 6.3.2.4): FDN13_RS06675 (WP_138979495.1, 879 aa), FDN13_RS13225 (WP_138980824.1, 397 aa)
  2 D-alanine + ATP = D-alanyl-D-alanine + ADP + phosphate + H(+)
- Alr, Alanine racemase (COG0787; EC 5.1.1.1): FDN13_RS12380 (WP_138980674.1, 386 aa)
  L-alanine = D-alanine

Pathway or system: Mureine biosynthesis.
